Organism: Cenchrus purpureus
Source: MapMan bin assignment (PLAZA 5.0)

Component SMC3/TTN7 (5):
GWHGAORA013556, GWHGAORA013625, GWHGAORA029126, GWHGAORA035168, GWHGAORA057338

Mitotic-specific Kleisin-type component SCC1 (9):
GWHGAORA030582, GWHGAORA062137, GWHGAORA036258, GWHGAORA012446, GWHGAORA045821, GWHGAORA012445, GWHGAORA036260, GWHGAORA022473, GWHGAORA058317

Meiotic-specific Kleisin-type component SYN1 (3):
GWHGAORA004001, GWHGAORA038945, GWHGAORA038967

Component SCC3 (2):
GWHGAORA000181, GWHGAORA043265

MapMan bin: Cell cycle organisation > mitosis and meiosis > sister chromatid separation > cohesin regulator complex
Identifier: 13.3.4.1
Parent bin: Cell cycle organisation > mitosis and meiosis > sister chromatid separation
Child terms with annotated genes: Cell cycle organisation > mitosis and meiosis > sister chromatid separation > cohesin regulator complex > component SMC3/TTN7 (5); Cell cycle organisation > mitosis and meiosis > sister chromatid separation > cohesin regulator complex > mitotic-specific Kleisin-type component SCC1 (9); Cell cycle organisation > mitosis and meiosis > sister chromatid separation > cohesin regulator complex > meiotic-specific Kleisin-type component SYN1 (3); Cell cycle organisation > mitosis and meiosis > sister chromatid separation > cohesin regulator complex > component SCC3 (2)
